Glycerolipid metabolism - Pseudarthrobacter phenanthrenivorans
KEGG pathway apn00561
Organism: Pseudarthrobacter phenanthrenivorans (Prokaryotes > Bacteria > Actinomycetota > Pseudarthrobacter)
Genes are placed on KEGG's reference pathway by orthology. The organism may not use every step.
Class: Metabolism > Lipid metabolism

## Reactions
1-Acyl-sn-glycerol 3-phosphate => Phosphatidate. Phosphatidate + CoA <=> 1-Acyl-sn-glycerol 3-phosphate + Acyl-CoA (R02241, EC 2.3.1.51). Catalysed by 1-acyl-sn-glycerol-3-phosphate acyltransferase: Asphe3_15180, Asphe3_15340, Asphe3_18000, Asphe3_23800.
1,2-Diacyl-sn-glycerol => Triacylglycerol. Triacylglycerol + CoA <=> 1,2-Diacyl-sn-glycerol + Acyl-CoA (R02251, EC 2.3.1.20). Catalysed by wax synthase / diacylglycerol O-acyltransferase: Asphe3_34470.
sn-Glycerol 3-phosphate => Glycerol. sn-Glycerol 3-phosphate + H2O <=> Glycerol + Orthophosphate (R00841, EC 3.1.3.21). Catalysed by glycerol-1-phosphatase: Asphe3_14950.
Glycerol => sn-Glycerol 3-phosphate. ATP + Glycerol <=> ADP + sn-Glycerol 3-phosphate (R00847, EC 2.7.1.30). Catalysed by glycerol kinase: Asphe3_19780.
Digalactosyl-diacylglycerol => 1,2-Diacyl-3-beta-D-galactosyl-sn-glycerol. Digalactosyl-diacylglycerol + H2O <=> 1,2-Diacyl-3-beta-D-galactosyl-sn-glycerol + D-Galactose (R04470, EC 3.2.1.22). Catalysed by alpha-galactosidase: Asphe3_33100.
Glycerone => Glycerone phosphate. Phosphoenolpyruvate + Glycerone <=> Pyruvate + Glycerone phosphate (R01012, EC 2.7.1.121). Catalysed by phosphoenolpyruvate---glycerone phosphotransferase subunit DhaK: Asphe3_03230; phosphoenolpyruvate---glycerone phosphotransferase subunit DhaL: Asphe3_03240; phosphoenolpyruvate---glycerone phosphotransferase subunit DhaM: Asphe3_03250.
D-Glyceraldehyde <=> D-Glycerate. D-Glyceraldehyde + NAD+ + H2O <=> D-Glycerate + NADH + H+ (R01752, EC 1.2.1.3). Catalysed by aldehyde dehydrogenase (NAD+): Asphe3_17620.
D-Glycerate => 2-Phospho-D-glycerate. D-Glycerate + ATP <=> 2-Phospho-D-glycerate + ADP (R08572, EC 2.7.1.165). Catalysed by glycerate 2-kinase: Asphe3_01110, Asphe3_02520, Asphe3_35770.
Glycerol <=> D-Glyceraldehyde. Glycerol + NADP+ <=> D-Glyceraldehyde + NADPH + H+ (R01041, EC 1.1.1.2). Catalysed by alcohol dehydrogenase (NADP+): Asphe3_24990, Asphe3_34040.
